# Chromatin organisation > post-translational histone modification > histone acetylation > NuA4 histone acetyltransferase complex > module shared with NuA4/SWR1 complexes > component ARP4

Organism: Coffea canephora
Source: MapMan bin assignment (PLAZA 5.0)

Genes assigned to this bin (1):
- Cc06_g15350

Identifier: 12.3.1.1.5.1
Parent bin: Chromatin organisation > post-translational histone modification > histone acetylation > NuA4 histone acetyltransferase complex > module shared with NuA4/SWR1 complexes
